IMP biosynthesis via salvage pathway in Janibacter indicus

Class: Purine metabolism. Proteins placed by automatic annotation (unreviewed entries).

Sub-pathway: IMP from hypoxanthine
Step 1 of 1: hypoxanthine phosphoribosyltransferase (EC 2.4.2.8). Genes: ASJ30_12840 (A0A1L3MIQ4)
  GMP + diphosphate = guanine + 5-phospho-alpha-D-ribose 1-diphosphate [RHEA:25424]
  IMP + diphosphate = hypoxanthine + 5-phospho-alpha-D-ribose 1-diphosphate [RHEA:17973]
